FANhyb_rscf00000522.1.g00012.1 targets (part 2 of 4)
Fragaria x ananassa, PlantRegMap

Method: promoter scan with the factor's binding motif, no further support

Genes with the motif in their promoter, continued:
FANhyb_icon00041176_a.1.g00001.1 FANhyb_icon00041354_a.1.g00002.1 FANhyb_icon00041488_a.1.g00001.1 FANhyb_icon00041488_a.1.g00002.1 FANhyb_icon00041545_a.1.g00001.1 FANhyb_icon00041608_a.1.g00001.1 FANhyb_icon00041777_a.1.g00001.1 FANhyb_icon00041781_a.1.g00001.1 FANhyb_icon00042056_a.1.g00001.1 FANhyb_icon00042062_a.1.g00001.1 FANhyb_icon00042070_a.1.g00001.1 FANhyb_icon00042200_a.1.g00001.1 FANhyb_icon00042347_a.1.g00001.1 FANhyb_icon00042406_a.1.g00001.1 FANhyb_icon00042521_a.1.g00001.1 FANhyb_icon00042671_a.1.g00001.1 FANhyb_icon00042790_a.1.g00001.1 FANhyb_icon00042861_a.1.g00001.1 FANhyb_icon00042866_a.1.g00001.1 FANhyb_icon00042941_a.1.g00001.1 FANhyb_icon00042950_a.1.g00001.1 FANhyb_icon00042974_a.1.g00001.1 FANhyb_icon00042998_a.1.g00001.1 FANhyb_icon00043127_a.1.g00001.1 FANhyb_icon00043176_a.1.g00001.1
FANhyb_icon00043333_a.1.g00001.1 FANhyb_icon00043338_a.1.g00001.1 FANhyb_icon00043353_a.1.g00001.1 FANhyb_icon00043376_a.1.g00001.1 FANhyb_icon00043379_a.1.g00001.1 FANhyb_icon00043409_a.1.g00001.1 FANhyb_icon00043483_a.1.g00001.1 FANhyb_icon00043515_a.1.g00001.1 FANhyb_icon00043586_a.1.g00001.1 FANhyb_icon00043653_a.1.g00001.1 FANhyb_icon00043788_a.1.g00001.1 FANhyb_icon00043892_a.1.g00001.1 FANhyb_icon00043900_a.1.g00001.1 FANhyb_icon00043993_a.1.g00001.1 FANhyb_icon00044000_a.1.g00001.1 FANhyb_icon00044146_a.1.g00001.1 FANhyb_icon00044190_a.1.g00001.1 FANhyb_icon00044290_a.1.g00001.1 FANhyb_icon00044544_a.1.g00001.1 FANhyb_icon00044568_a.1.g00001.1 FANhyb_icon00044587_a.1.g00001.1 FANhyb_icon00044690_a.1.g00001.1 FANhyb_icon00044749_a.1.g00001.1 FANhyb_icon00044761_a.1.g00001.1 FANhyb_icon00044842_a.1.g00001.1
FANhyb_icon00045011_a.1.g00001.1 FANhyb_icon00045012_a.1.g00001.1 FANhyb_icon00045030_a.1.g00001.1 FANhyb_icon00045088_a.1.g00001.1 FANhyb_icon00045158_a.1.g00001.1 FANhyb_icon00045175_a.1.g00001.1 FANhyb_icon00045327_a.1.g00001.1 FANhyb_icon00045353_a.1.g00001.1 FANhyb_icon00045368_a.1.g00001.1 FANhyb_icon00045577_a.1.g00001.1 FANhyb_icon00045648_a.1.g00001.1 FANhyb_icon00045661_a.1.g00001.1 FANhyb_icon00045796_a.1.g00001.1 FANhyb_icon00045805_a.1.g00001.1 FANhyb_icon00046210_a.1.g00001.1 FANhyb_icon00046231_a.1.g00001.1 FANhyb_icon00046239_a.1.g00001.1 FANhyb_icon00046254_a.1.g00001.1 FANhyb_icon00046366_a.1.g00001.1 FANhyb_icon00046596_a.1.g00001.1 FANhyb_icon00046779_a.1.g00001.1 FANhyb_icon00046788_a.1.g00002.1 FANhyb_icon00046872_a.1.g00001.1 FANhyb_icon00046912_a.1.g00001.1 FANhyb_icon00046916_a.1.g00001.1
FANhyb_icon00047015_a.1.g00001.1 FANhyb_icon00047022_a.1.g00001.1 FANhyb_icon00047041_a.1.g00001.1 FANhyb_icon00047099_a.1.g00001.1 FANhyb_icon00047111_a.1.g00001.1 FANhyb_icon00047179_a.1.g00001.1 FANhyb_icon00047278_a.1.g00001.1 FANhyb_icon00047389_a.1.g00001.1 FANhyb_icon00047476_a.1.g00001.1 FANhyb_icon00047482_a.1.g00001.1 FANhyb_icon00047583_a.1.g00001.1 FANhyb_icon00047634_a.1.g00001.1 FANhyb_icon00047720_a.1.g00001.1 FANhyb_icon00048008_a.1.g00001.1 FANhyb_icon00048081_a.1.g00001.1 FANhyb_icon00048185_a.1.g00001.1 FANhyb_icon00048213_a.1.g00001.1 FANhyb_icon00048214_a.1.g00001.1 FANhyb_icon00048275_a.1.g00001.1 FANhyb_icon00048278_a.1.g00001.1 FANhyb_icon00048294_a.1.g00001.1 FANhyb_icon00048445_a.1.g00001.1 FANhyb_icon00048616_a.1.g00001.1 FANhyb_icon00048655_a.1.g00001.1 FANhyb_icon00048770_a.1.g00001.1
FANhyb_icon00048772_a.1.g00001.1 FANhyb_icon00048886_a.1.g00001.1 FANhyb_icon00049041_a.1.g00001.1 FANhyb_icon00049065_a.1.g00001.1 FANhyb_icon00049098_a.1.g00001.1 FANhyb_icon00049144_a.1.g00001.1 FANhyb_icon00049298_a.1.g00001.1 FANhyb_icon00049312_a.1.g00001.1 FANhyb_icon00049450_a.1.g00001.1 FANhyb_icon00049501_a.1.g00001.1 FANhyb_icon00049540_a.1.g00001.1 FANhyb_icon00049592_a.1.g00001.1 FANhyb_icon00049595_a.1.g00001.1 FANhyb_icon00049864_a.1.g00001.1 FANhyb_icon00050028_a.1.g00001.1 FANhyb_icon00050088_a.1.g00001.1 FANhyb_icon00050107_a.1.g00002.1 FANhyb_icon00050110_a.1.g00001.1 FANhyb_icon00050231_a.1.g00001.1 FANhyb_icon00050253_a.1.g00001.1 FANhyb_icon00050324_a.1.g00001.1 FANhyb_icon00050361_a.1.g00001.1 FANhyb_icon00050536_a.1.g00001.1 FANhyb_icon00050602_a.1.g00001.1 FANhyb_icon00050788_a.1.g00001.1
FANhyb_icon00050818_a.1.g00001.1 FANhyb_icon00050933_a.1.g00001.1 FANhyb_icon00050974_a.1.g00001.1 FANhyb_icon00051026_a.1.g00001.1 FANhyb_icon00051059_a.1.g00001.1 FANhyb_icon00051073_a.1.g00001.1 FANhyb_icon00051094_a.1.g00001.1 FANhyb_icon00051125_a.1.g00001.1 FANhyb_icon00051125_a.1.g00002.1 FANhyb_icon00051176_a.1.g00001.1 FANhyb_icon00051182_a.1.g00001.1 FANhyb_icon00051222_a.1.g00001.1 FANhyb_icon00051374_a.1.g00001.1 FANhyb_icon00051398_a.1.g00001.1 FANhyb_icon00051509_a.1.g00001.1 FANhyb_icon00051605_a.1.g00001.1 FANhyb_icon00051643_a.1.g00001.1 FANhyb_icon00051756_a.1.g00001.1 FANhyb_icon00052044_a.1.g00001.1 FANhyb_icon00052223_a.1.g00001.1 FANhyb_icon00052269_a.1.g00001.1 FANhyb_icon00052274_a.1.g00001.1 FANhyb_icon00052387_a.1.g00001.1 FANhyb_icon00052593_a.1.g00001.1 FANhyb_icon00052594_a.1.g00001.1
FANhyb_icon00052735_a.1.g00001.1 FANhyb_icon00052997_a.1.g00001.1 FANhyb_icon00053040_a.1.g00001.1 FANhyb_icon00053050_a.1.g00001.1 FANhyb_icon00053132_a.1.g00001.1 FANhyb_icon00053155_a.1.g00001.1 FANhyb_icon00053200_a.1.g00001.1 FANhyb_icon00053215_a.1.g00001.1 FANhyb_icon00053370_a.1.g00001.1 FANhyb_icon00053605_a.1.g00001.1 FANhyb_icon00053712_a.1.g00001.1 FANhyb_icon00053909_a.1.g00001.1 FANhyb_icon00053990_a.1.g00001.1 FANhyb_icon00054014_a.1.g00001.1 FANhyb_icon00054218_a.1.g00001.1 FANhyb_icon00054316_a.1.g00001.1 FANhyb_icon00054504_a.1.g00001.1 FANhyb_icon00054513_a.1.g00001.1 FANhyb_icon00054542_a.1.g00001.1 FANhyb_icon00054542_a.1.g00002.1 FANhyb_icon00054712_a.1.g00001.1 FANhyb_icon00054732_a.1.g00001.1 FANhyb_icon00054785_a.1.g00001.1 FANhyb_icon00054918_a.1.g00001.1 FANhyb_icon00054963_a.1.g00001.1
FANhyb_icon00055135_a.1.g00001.1 FANhyb_icon00055136_a.1.g00001.1 FANhyb_icon00055340_a.1.g00001.1 FANhyb_icon00055479_a.1.g00001.1 FANhyb_icon00055503_a.1.g00001.1 FANhyb_icon00055649_a.1.g00001.1 FANhyb_icon00055663_a.1.g00001.1 FANhyb_icon00055746_a.1.g00001.1 FANhyb_icon00055807_a.1.g00001.1 FANhyb_icon00056291_a.1.g00001.1 FANhyb_icon00056394_a.1.g00001.1 FANhyb_icon00056564_a.1.g00001.1 FANhyb_icon00056637_a.1.g00001.1 FANhyb_icon00056742_a.1.g00001.1 FANhyb_icon00056817_a.1.g00001.1 FANhyb_icon00056857_a.1.g00001.1 FANhyb_icon00057210_a.1.g00001.1 FANhyb_icon00057258_a.1.g00001.1 FANhyb_icon00057282_a.1.g00002.1 FANhyb_icon00057595_a.1.g00001.1 FANhyb_icon00057601_a.1.g00001.1 FANhyb_icon00057609_a.1.g00001.1 FANhyb_icon00057794_a.1.g00001.1 FANhyb_icon00058285_a.1.g00001.1 FANhyb_icon00058459_a.1.g00001.1
FANhyb_icon00058537_a.1.g00001.1 FANhyb_icon00058822_a.1.g00001.1 FANhyb_icon00058855_a.1.g00001.1 FANhyb_icon00058937_a.1.g00001.1 FANhyb_icon00058966_a.1.g00001.1 FANhyb_icon00059039_a.1.g00001.1 FANhyb_icon00059445_a.1.g00001.1 FANhyb_icon00059454_a.1.g00001.1 FANhyb_icon00059488_a.1.g00001.1 FANhyb_icon00059728_a.1.g00001.1 FANhyb_icon00059852_a.1.g00001.1 FANhyb_icon00059861_a.1.g00001.1 FANhyb_icon00060200_a.1.g00001.1 FANhyb_icon00060200_a.1.g00002.1 FANhyb_icon00060251_a.1.g00001.1 FANhyb_icon00060300_a.1.g00001.1 FANhyb_icon00060562_a.1.g00001.1 FANhyb_icon00060620_a.1.g00001.1 FANhyb_icon00060631_a.1.g00001.1 FANhyb_icon00060709_a.1.g00001.1 FANhyb_icon00060731_a.1.g00001.1 FANhyb_icon00060974_a.1.g00001.1 FANhyb_icon00061261_a.1.g00001.1 FANhyb_icon00061390_a.1.g00001.1 FANhyb_icon00061547_a.1.g00001.1
FANhyb_icon00062315_a.1.g00001.1 FANhyb_icon00062315_a.1.g00002.1 FANhyb_icon00062780_a.1.g00001.1 FANhyb_icon00062782_a.1.g00001.1 FANhyb_icon00062800_a.1.g00001.1 FANhyb_icon00063054_a.1.g00001.1 FANhyb_icon00063246_a.1.g00001.1 FANhyb_icon00063254_a.1.g00001.1 FANhyb_icon00063424_a.1.g00001.1 FANhyb_icon00063435_a.1.g00001.1 FANhyb_icon00063649_a.1.g00001.1 FANhyb_icon00063758_a.1.g00001.1 FANhyb_icon00063842_a.1.g00001.1 FANhyb_icon00064213_a.1.g00001.1 FANhyb_icon00064217_a.1.g00001.1 FANhyb_icon00064609_a.1.g00001.1 FANhyb_icon00064686_a.1.g00001.1 FANhyb_icon00065056_a.1.g00001.1 FANhyb_icon00065414_a.1.g00001.1 FANhyb_icon00065765_a.1.g00001.1 FANhyb_icon00065871_a.1.g00001.1 FANhyb_icon00065871_a.1.g00002.1 FANhyb_icon00065919_a.1.g00001.1 FANhyb_icon00066139_a.1.g00001.1 FANhyb_icon00066269_a.1.g00001.1
FANhyb_icon13339973_r.1.g00001.1 FANhyb_icon13340483_r.1.g00001.1 FANhyb_icon13350301_o.1.g00001.1 FANhyb_icon13382529_r.1.g00001.1 FANhyb_icon13386595_s.1.g00001.1 FANhyb_icon13417369_s.1.g00001.1 FANhyb_icon13421523_r.1.g00001.1 FANhyb_icon13434559_s.1.g00001.1 FANhyb_icon13438377_s.1.g00001.1 FANhyb_icon13452523_s.1.g00001.1 FANhyb_icon13477969_s.1.g00001.1 FANhyb_icon13508353_s.1.g00001.1 FANhyb_icon13509069_o.1.g00001.1 FANhyb_icon13515925_s.1.g00001.1 FANhyb_icon13523235_r.1.g00001.1 FANhyb_icon13526997_s.1.g00001.1 FANhyb_icon13582513_r.1.g00001.1 FANhyb_icon13586797_o.1.g00001.1 FANhyb_icon13620707_s.1.g00001.1 FANhyb_icon13625729_r.1.g00001.1 FANhyb_icon13632983_r.1.g00001.1 FANhyb_icon13651491_s.1.g00001.1 FANhyb_icon13681651_s.1.g00001.1 FANhyb_icon13685319_r.1.g00001.1 FANhyb_icon13766547_s.1.g00001.1
FANhyb_icon13791075_r.1.g00001.1 FANhyb_icon13797829_s.1.g00001.1 FANhyb_icon13797831_s.1.g00001.1 FANhyb_icon13824183_s.1.g00001.1 FANhyb_icon13824185_s.1.g00001.1 FANhyb_icon13868915_o.1.g00001.1 FANhyb_icon13871675_r.1.g00001.1 FANhyb_icon13884491_r.1.g00001.1 FANhyb_icon13899599_s.1.g00001.1 FANhyb_icon13931131_s.1.g00001.1 FANhyb_icon13939383_r.1.g00001.1 FANhyb_icon13952237_o.1.g00001.1 FANhyb_icon13954151_r.1.g00001.1 FANhyb_icon13964589_s.1.g00001.1 FANhyb_icon13985163_r.1.g00001.1 FANhyb_icon13986195_s.1.g00001.1 FANhyb_icon14015289_r.1.g00001.1 FANhyb_icon14036399_o.1.g00001.1 FANhyb_icon14049621_s.1.g00001.1 FANhyb_icon14063859_r.1.g00001.1 FANhyb_icon14068767_r.1.g00001.1 FANhyb_icon14079695_s.1.g00001.1 FANhyb_icon14086369_r.1.g00001.1 FANhyb_icon14094077_s.1.g00001.1 FANhyb_icon14124793_r.1.g00001.1
FANhyb_icon14149829_s.1.g00001.1 FANhyb_icon14164831_o.1.g00001.1 FANhyb_icon14189489_r.1.g00001.1 FANhyb_icon14198737_r.1.g00001.1 FANhyb_icon14203573_s.1.g00001.1 FANhyb_icon14219135_s.1.g00001.1 FANhyb_icon14230687_s.1.g00001.1 FANhyb_icon14244959_s.1.g00001.1 FANhyb_icon14248601_o.1.g00001.1 FANhyb_icon14265223_r.1.g00001.1 FANhyb_icon14275623_s.1.g00001.1 FANhyb_icon14359179_s.1.g00001.1 FANhyb_icon14366691_o.1.g00001.1 FANhyb_icon14369361_r.1.g00001.1 FANhyb_icon14381777_s.1.g00001.1 FANhyb_icon14395585_r.1.g00001.1 FANhyb_icon14415955_r.1.g00001.1 FANhyb_icon14421973_r.1.g00001.1 FANhyb_icon14427107_r.1.g00001.1 FANhyb_icon14431833_s.1.g00001.1 FANhyb_icon14437567_s.1.g00001.1 FANhyb_icon14476269_r.1.g00001.1 FANhyb_icon14488253_s.1.g00001.1 FANhyb_icon14490457_s.1.g00001.1 FANhyb_icon14515899_r.1.g00001.1
FANhyb_icon14551315_o.1.g00001.1 FANhyb_icon14592733_r.1.g00001.1 FANhyb_icon14607945_r.1.g00001.1 FANhyb_icon14629641_s.1.g00001.1 FANhyb_icon14638561_r.1.g00001.1 FANhyb_icon14640547_r.1.g00001.1 FANhyb_icon14696335_s.1.g00001.1 FANhyb_icon14718553_r.1.g00001.1 FANhyb_icon14742647_s.1.g00001.1 FANhyb_icon14746187_s.1.g00001.1 FANhyb_icon14763971_r.1.g00001.1 FANhyb_icon14769687_s.1.g00001.1 FANhyb_icon14784235_s.1.g00001.1 FANhyb_icon14785881_s.1.g00001.1 FANhyb_icon14816427_s.1.g00001.1 FANhyb_icon14838779_r.1.g00001.1 FANhyb_icon14845213_r.1.g00001.1 FANhyb_icon14850735_s.1.g00001.1 FANhyb_icon14864361_s.1.g00001.1 FANhyb_icon14891419_r.1.g00001.1 FANhyb_icon14953109_s.1.g00001.1 FANhyb_icon14957111_s.1.g00001.1 FANhyb_icon14961197_r.1.g00001.1 FANhyb_icon14978321_r.1.g00001.1 FANhyb_icon15044401_s.1.g00001.1
FANhyb_icon15051533_s.1.g00001.1 FANhyb_icon15052689_s.1.g00001.1 FANhyb_icon15070359_s.1.g00001.1 FANhyb_icon15073987_o.1.g00001.1 FANhyb_icon15082811_o.1.g00001.1 FANhyb_icon15114465_s.1.g00001.1 FANhyb_icon15140005_o.1.g00001.1 FANhyb_icon15158337_r.1.g00001.1 FANhyb_icon15163373_s.1.g00001.1 FANhyb_icon15163425_o.1.g00001.1 FANhyb_icon15174187_o.1.g00001.1 FANhyb_icon15186259_o.1.g00001.1 FANhyb_icon15195613_o.1.g00001.1 FANhyb_icon15199903_s.1.g00001.1 FANhyb_icon15230195_s.1.g00001.1 FANhyb_icon15230197_s.1.g00001.1 FANhyb_icon15243355_o.1.g00001.1 FANhyb_icon15255733_s.1.g00001.1 FANhyb_icon15259525_s.1.g00001.1 FANhyb_icon15262559_o.1.g00001.1 FANhyb_icon15272415_o.1.g00001.1 FANhyb_icon15275053_o.1.g00001.1 FANhyb_icon15285523_r.1.g00001.1 FANhyb_icon15289983_o.1.g00001.1 FANhyb_icon15291161_r.1.g00001.1
FANhyb_icon15302599_o.1.g00001.1 FANhyb_icon15309725_s.1.g00001.1 FANhyb_icon15314285_s.1.g00001.1 FANhyb_icon15321351_s.1.g00001.1 FANhyb_icon15334895_s.1.g00001.1 FANhyb_icon15344337_o.1.g00001.1 FANhyb_icon15344337_o.1.g00002.1 FANhyb_icon15365339_s.1.g00001.1 FANhyb_icon15368077_s.1.g00001.1 FANhyb_icon15385951_s.1.g00001.1 FANhyb_icon15391465_o.1.g00001.1 FANhyb_icon15397869_o.1.g00001.1 FANhyb_icon15401765_s.1.g00001.1 FANhyb_icon15401765_s.1.g00002.1 FANhyb_icon15410183_s.1.g00001.1 FANhyb_icon15420459_o.1.g00001.1 FANhyb_icon15423017_s.1.g00001.1 FANhyb_icon15433199_o.1.g00001.1 FANhyb_icon15436055_s.1.g00001.1 FANhyb_icon15446827_o.1.g00001.1 FANhyb_icon15446939_o.1.g00001.1 FANhyb_icon15453263_s.1.g00001.1 FANhyb_icon15462359_o.1.g00001.1 FANhyb_icon15478369_o.1.g00001.1 FANhyb_icon15484245_r.1.g00001.1
FANhyb_icon15492400_s.1.g00001.1 FANhyb_icon15494614_s.1.g00001.1 FANhyb_icon15498452_o.1.g00001.1 FANhyb_icon15498764_r.1.g00001.1 FANhyb_icon15509558_s.1.g00001.1 FANhyb_icon15510550_o.1.g00001.1 FANhyb_icon15529884_r.1.g00001.1 FANhyb_icon15545908_r.1.g00001.1 FANhyb_icon15546542_o.1.g00001.1 FANhyb_icon15571360_o.1.g00001.1 FANhyb_icon15582722_s.1.g00001.1 FANhyb_icon15585146_o.1.g00001.1 FANhyb_icon15587492_s.1.g00001.1 FANhyb_icon15621102_o.1.g00001.1 FANhyb_icon15622840_s.1.g00001.1 FANhyb_icon15650968_o.1.g00001.1 FANhyb_icon15687438_r.1.g00001.1 FANhyb_icon15687778_o.1.g00001.1 FANhyb_icon15688184_o.1.g00001.1 FANhyb_icon15741716_o.1.g00001.1 FANhyb_icon15742070_o.1.g00001.1 FANhyb_icon15753878_o.1.g00001.1 FANhyb_icon15755892_s.1.g00001.1 FANhyb_icon15761668_s.1.g00001.1 FANhyb_icon15768050_r.1.g00001.1
FANhyb_icon15787974_s.1.g00001.1 FANhyb_icon15790742_s.1.g00001.1 FANhyb_icon15790744_s.1.g00001.1 FANhyb_icon15797180_o.1.g00001.1 FANhyb_icon15801028_s.1.g00001.1 FANhyb_icon15812544_o.1.g00001.1 FANhyb_icon15812544_o.1.g00002.1 FANhyb_icon15821486_s.1.g00001.1 FANhyb_icon15824670_o.1.g00001.1 FANhyb_icon15828936_o.1.g00001.1 FANhyb_icon15843860_r.1.g00001.1 FANhyb_icon15845028_o.1.g00001.1 FANhyb_icon15846022_s.1.g00001.1 FANhyb_icon15857340_o.1.g00001.1 FANhyb_icon15866538_o.1.g00001.1 FANhyb_icon15871660_o.1.g00001.1 FANhyb_icon15882774_o.1.g00001.1 FANhyb_icon15890930_s.1.g00001.1 FANhyb_icon15892312_s.1.g00001.1 FANhyb_icon15896928_o.1.g00001.1 FANhyb_icon15910290_r.1.g00001.1 FANhyb_icon15911574_s.1.g00001.1 FANhyb_icon15925160_o.1.g00001.1 FANhyb_icon15934968_r.1.g00001.1 FANhyb_icon15935014_o.1.g00001.1
FANhyb_icon15946474_r.1.g00001.1 FANhyb_icon15948856_r.1.g00001.1 FANhyb_icon15949092_s.1.g00001.1 FANhyb_icon15961402_r.1.g00001.1 FANhyb_icon16011461_o.1.g00001.1 FANhyb_icon16016901_o.1.g00001.1 FANhyb_icon16033343_r.1.g00001.1 FANhyb_icon16035277_o.1.g00001.1 FANhyb_icon16036823_o.1.g00001.1 FANhyb_icon16042195_o.1.g00001.1 FANhyb_icon16049813_o.1.g00001.1 FANhyb_icon16050831_o.1.g00001.1 FANhyb_icon16053057_s.1.g00001.1 FANhyb_icon16054095_o.1.g00001.1 FANhyb_icon16083657_o.1.g00001.1 FANhyb_icon16090609_s.1.g00001.1 FANhyb_icon16116831_o.1.g00001.1 FANhyb_icon16130859_s.1.g00001.1 FANhyb_icon16143193_s.1.g00001.1 FANhyb_icon16148751_s.1.g00001.1 FANhyb_icon16156655_o.1.g00001.1 FANhyb_icon16161287_o.1.g00001.1 FANhyb_icon16173821_s.1.g00001.1 FANhyb_icon16180395_r.1.g00001.1 FANhyb_icon16216285_o.1.g00001.1
FANhyb_icon16226507_o.1.g00001.1 FANhyb_icon16227551_r.1.g00001.1 FANhyb_icon16235925_s.1.g00001.1 FANhyb_icon16242823_s.1.g00001.1 FANhyb_icon16245577_s.1.g00002.1 FANhyb_icon16258135_r.1.g00001.1 FANhyb_icon16272611_s.1.g00001.1 FANhyb_icon16273665_o.1.g00001.1 FANhyb_icon16277591_s.1.g00001.1 FANhyb_icon16278609_r.1.g00001.1 FANhyb_icon16283333_o.1.g00001.1 FANhyb_icon16283687_o.1.g00001.1 FANhyb_icon16287289_s.1.g00001.1 FANhyb_icon16287819_s.1.g00001.1 FANhyb_icon16318723_s.1.g00001.1 FANhyb_icon16322329_o.1.g00001.1 FANhyb_icon16326099_r.1.g00001.1 FANhyb_icon16331075_o.1.g00001.1 FANhyb_icon16332231_o.1.g00001.1 FANhyb_icon16332883_s.1.g00001.1 FANhyb_icon16336285_s.1.g00001.1 FANhyb_icon16346875_o.1.g00001.1 FANhyb_icon16358693_s.1.g00001.1 FANhyb_icon16375501_s.1.g00001.1 FANhyb_icon16376159_s.1.g00001.1
FANhyb_icon16377603_r.1.g00001.1 FANhyb_icon16379407_o.1.g00001.1 FANhyb_icon16380449_s.1.g00001.1 FANhyb_icon16382099_s.1.g00001.1 FANhyb_icon16387985_s.1.g00001.1 FANhyb_icon16389069_o.1.g00001.1 FANhyb_icon16392037_o.1.g00001.1 FANhyb_icon16398609_s.1.g00001.1 FANhyb_icon16414353_s.1.g00001.1 FANhyb_icon16419243_r.1.g00001.1 FANhyb_icon16427577_o.1.g00001.1 FANhyb_icon16432975_s.1.g00001.1 FANhyb_icon16433637_s.1.g00001.1 FANhyb_icon16447467_r.1.g00001.1 FANhyb_icon16464709_s.1.g00001.1 FANhyb_icon16477199_o.1.g00001.1 FANhyb_icon16481071_o.1.g00001.1 FANhyb_icon16490885_o.1.g00001.1 FANhyb_icon16496915_s.1.g00001.1 FANhyb_icon16501995_s.1.g00001.1 FANhyb_icon16527301_s.1.g00001.1 FANhyb_icon16533355_o.1.g00001.1 FANhyb_icon16538339_o.1.g00001.1 FANhyb_icon16546843_s.1.g00001.1 FANhyb_icon16557893_s.1.g00001.1
FANhyb_icon16558409_o.1.g00001.1 FANhyb_icon16575469_r.1.g00001.1 FANhyb_icon16578165_s.1.g00001.1 FANhyb_icon16594369_o.1.g00001.1 FANhyb_icon16605907_o.1.g00001.1 FANhyb_icon16618297_o.1.g00001.1 FANhyb_icon16628717_r.1.g00001.1 FANhyb_icon16632689_s.1.g00001.1 FANhyb_icon16632691_s.1.g00001.1 FANhyb_icon16641359_o.1.g00001.1 FANhyb_icon16662619_r.1.g00001.1 FANhyb_icon16675425_o.1.g00001.1 FANhyb_icon16687983_s.1.g00001.1 FANhyb_icon16694953_o.1.g00001.1 FANhyb_icon16703539_s.1.g00001.1 FANhyb_icon16736261_o.1.g00001.1 FANhyb_icon16741185_s.1.g00001.1 FANhyb_icon16746613_r.1.g00001.1 FANhyb_icon16754741_s.1.g00001.1 FANhyb_icon16763361_s.1.g00001.1 FANhyb_icon16773703_o.1.g00001.1 FANhyb_icon16787235_r.1.g00001.1 FANhyb_icon16788475_s.1.g00001.1 FANhyb_icon16799731_o.1.g00001.1 FANhyb_icon16824855_o.1.g00001.1
FANhyb_icon16828641_r.1.g00001.1 FANhyb_icon16836046_o.1.g00001.1 FANhyb_icon16842908_o.1.g00001.1 FANhyb_icon16857768_o.1.g00001.1 FANhyb_icon16858880_r.1.g00001.1 FANhyb_icon16863882_r.1.g00001.1 FANhyb_icon16886754_s.1.g00001.1 FANhyb_icon16886756_s.1.g00001.1 FANhyb_icon16888940_s.1.g00001.1 FANhyb_icon16888942_s.1.g00001.1 FANhyb_icon16890358_s.1.g00001.1 FANhyb_icon16892118_s.1.g00001.1 FANhyb_icon16900636_r.1.g00001.1 FANhyb_icon16901714_s.1.g00001.1 FANhyb_icon16905064_r.1.g00001.1 FANhyb_icon16910850_o.1.g00001.1 FANhyb_icon16913180_o.1.g00001.1 FANhyb_icon16914602_o.1.g00001.1 FANhyb_icon16917274_o.1.g00001.1 FANhyb_icon16918366_o.1.g00001.1 FANhyb_icon16924524_s.1.g00001.1 FANhyb_icon16924526_s.1.g00001.1 FANhyb_icon16926356_o.1.g00001.1 FANhyb_icon16938972_o.1.g00001.1 FANhyb_icon16951966_r.1.g00001.1
FANhyb_icon16970510_o.1.g00001.1 FANhyb_icon16987812_r.1.g00001.1 FANhyb_icon16994434_s.1.g00001.1 FANhyb_icon17001342_o.1.g00001.1 FANhyb_icon17032146_o.1.g00001.1 FANhyb_icon17045610_s.1.g00001.1 FANhyb_icon17045612_s.1.g00001.1 FANhyb_icon17049556_s.1.g00001.1 FANhyb_icon17054632_s.1.g00001.1 FANhyb_icon17055502_s.1.g00001.1 FANhyb_icon17060110_r.1.g00001.1 FANhyb_icon17061908_s.1.g00001.1 FANhyb_icon17062182_o.1.g00001.1 FANhyb_icon17073412_s.1.g00001.1 FANhyb_icon17086314_s.1.g00001.1 FANhyb_icon17087432_s.1.g00001.1 FANhyb_icon17087434_s.1.g00001.1 FANhyb_icon17095296_o.1.g00001.1 FANhyb_icon17112348_r.1.g00001.1 FANhyb_icon17122823_r.1.g00001.1 FANhyb_icon17128425_s.1.g00001.1 FANhyb_icon17129909_o.1.g00001.1 FANhyb_icon17130821_s.1.g00001.1 FANhyb_icon17139485_o.1.g00001.1 FANhyb_icon17143829_s.1.g00001.1
FANhyb_icon17150505_r.1.g00001.1 FANhyb_icon17152443_o.1.g00001.1 FANhyb_icon17158237_s.1.g00001.1 FANhyb_icon17186362_s.1.g00001.1 FANhyb_icon17202062_o.1.g00001.1 FANhyb_icon17215944_o.1.g00001.1 FANhyb_icon17225906_s.1.g00001.1 FANhyb_icon17232512_o.1.g00001.1 FANhyb_icon17248680_r.1.g00001.1 FANhyb_icon17257014_r.1.g00001.1 FANhyb_icon17259548_o.1.g00001.1 FANhyb_icon17266854_s.1.g00001.1 FANhyb_icon17268882_s.1.g00001.1 FANhyb_icon17268884_s.1.g00001.1 FANhyb_icon17278956_s.1.g00001.1 FANhyb_icon17280084_s.1.g00001.1 FANhyb_icon17302476_s.1.g00001.1 FANhyb_icon17307970_o.1.g00001.1 FANhyb_icon17315216_s.1.g00001.1 FANhyb_icon17323170_s.1.g00001.1 FANhyb_icon17334684_o.1.g00001.1 FANhyb_icon17354870_s.1.g00001.1 FANhyb_icon17389848_s.1.g00001.1 FANhyb_icon17412674_s.1.g00001.1 FANhyb_icon17422698_s.1.g00001.1
FANhyb_icon17435048_r.1.g00001.1 FANhyb_icon17450492_o.1.g00001.1 FANhyb_icon17452622_r.1.g00001.1 FANhyb_icon17455308_o.1.g00001.1 FANhyb_icon17462534_o.1.g00001.1 FANhyb_icon17467040_o.1.g00001.1 FANhyb_icon17467678_o.1.g00001.1 FANhyb_icon17479798_s.1.g00001.1 FANhyb_icon17479892_o.1.g00001.1 FANhyb_icon17484986_s.1.g00001.1 FANhyb_icon17494758_o.1.g00001.1 FANhyb_icon17497632_r.1.g00001.1 FANhyb_icon17503760_o.1.g00001.1 FANhyb_icon17523005_r.1.g00001.1 FANhyb_icon17523007_r.1.g00001.1 FANhyb_icon17526211_o.1.g00001.1 FANhyb_icon17529767_o.1.g00001.1 FANhyb_icon17545313_o.1.g00001.1 FANhyb_icon17548973_o.1.g00001.1 FANhyb_icon17555799_o.1.g00001.1 FANhyb_icon17607889_o.1.g00001.1 FANhyb_icon17607889_o.1.g00002.1 FANhyb_icon17611337_s.1.g00001.1 FANhyb_icon17623617_s.1.g00001.1 FANhyb_icon17628571_s.1.g00001.1
FANhyb_icon17630811_s.1.g00001.1 FANhyb_icon17630813_s.1.g00001.1 FANhyb_icon17632663_o.1.g00001.1 FANhyb_icon17646533_s.1.g00001.1 FANhyb_icon17648175_o.1.g00001.1 FANhyb_icon17651323_o.1.g00001.1 FANhyb_icon17670117_s.1.g00002.1 FANhyb_icon17676477_s.1.g00001.1 FANhyb_icon17676479_s.1.g00001.1 FANhyb_icon17680385_o.1.g00001.1 FANhyb_icon17696059_o.1.g00001.1 FANhyb_icon17696059_o.1.g00002.1 FANhyb_icon17697755_o.1.g00001.1 FANhyb_icon17705423_s.1.g00001.1 FANhyb_icon17715767_o.1.g00001.1 FANhyb_icon17720111_o.1.g00001.1 FANhyb_icon17723009_o.1.g00001.1 FANhyb_icon17729451_o.1.g00001.1 FANhyb_icon17733817_s.1.g00001.1 FANhyb_icon17740771_r.1.g00001.1 FANhyb_icon17747935_s.1.g00001.1 FANhyb_icon17747937_s.1.g00001.1 FANhyb_icon17766475_o.1.g00001.1 FANhyb_icon17787791_o.1.g00001.1 FANhyb_icon17788059_o.1.g00001.1
FANhyb_icon17791065_s.1.g00001.1 FANhyb_icon17823707_s.1.g00001.1 FANhyb_icon17824519_o.1.g00001.1 FANhyb_icon17829691_s.1.g00001.1 FANhyb_icon17839451_o.1.g00001.1 FANhyb_icon17850893_o.1.g00001.1 FANhyb_icon17864239_o.1.g00001.1 FANhyb_icon17867807_o.1.g00001.1 FANhyb_icon17890289_s.1.g00001.1 FANhyb_icon17891111_r.1.g00001.1 FANhyb_icon17896007_s.1.g00001.1 FANhyb_icon17899459_s.1.g00001.1 FANhyb_icon17901731_s.1.g00001.1 FANhyb_icon17909519_s.1.g00001.1 FANhyb_icon17911773_s.1.g00001.1 FANhyb_icon17927711_s.1.g00001.1 FANhyb_icon17931105_s.1.g00001.1 FANhyb_icon17933459_r.1.g00001.1 FANhyb_icon17933459_r.1.g00002.1 FANhyb_icon17941757_o.1.g00001.1 FANhyb_icon17957561_s.1.g00001.1 FANhyb_icon17964987_s.1.g00001.1 FANhyb_icon17974793_o.1.g00001.1 FANhyb_icon17979081_r.1.g00001.1 FANhyb_icon17981241_s.1.g00001.1
FANhyb_icon17989405_o.1.g00001.1 FANhyb_icon17994989_s.1.g00002.1 FANhyb_icon17997629_s.1.g00001.1 FANhyb_icon18000275_s.1.g00001.1 FANhyb_icon18007297_s.1.g00001.1 FANhyb_icon18008649_s.1.g00001.1 FANhyb_icon18016345_s.1.g00001.1 FANhyb_icon18019929_s.1.g00001.1 FANhyb_icon18028699_s.1.g00001.1 FANhyb_icon18031949_s.1.g00001.1 FANhyb_icon18033779_o.1.g00001.1 FANhyb_icon18046601_s.1.g00001.1 FANhyb_icon18049807_s.1.g00001.1 FANhyb_icon18050151_s.1.g00001.1 FANhyb_icon18058697_s.1.g00001.1 FANhyb_icon18059783_o.1.g00001.1 FANhyb_icon18064933_o.1.g00001.1 FANhyb_icon18066519_o.1.g00001.1 FANhyb_icon18076351_o.1.g00001.1 FANhyb_icon18076615_o.1.g00001.1 FANhyb_icon18083585_s.1.g00001.1 FANhyb_icon18084749_s.1.g00001.1 FANhyb_icon18089107_o.1.g00001.1 FANhyb_icon18096007_o.1.g00001.1 FANhyb_icon18109383_o.1.g00001.1
FANhyb_icon18113231_s.1.g00001.1 FANhyb_icon18121557_s.1.g00001.1 FANhyb_icon18122129_r.1.g00001.1 FANhyb_icon18122189_s.1.g00001.1 FANhyb_icon18129947_s.1.g00001.1 FANhyb_icon18132421_s.1.g00001.1 FANhyb_icon18136377_s.1.g00001.1 FANhyb_icon18137619_s.1.g00001.1 FANhyb_icon18143367_s.1.g00001.1 FANhyb_icon18143619_s.1.g00001.1 FANhyb_icon18146355_r.1.g00001.1 FANhyb_icon18149929_s.1.g00001.1 FANhyb_icon18177527_o.1.g00001.1 FANhyb_icon18179649_s.1.g00001.1 FANhyb_icon18180965_s.1.g00001.1 FANhyb_icon18181473_s.1.g00001.1 FANhyb_icon18185763_s.1.g00001.1 FANhyb_icon18205009_s.1.g00001.1 FANhyb_icon18208875_s.1.g00001.1 FANhyb_icon18209677_o.1.g00001.1 FANhyb_icon18226417_o.1.g00001.1 FANhyb_icon18227005_s.1.g00001.1 FANhyb_icon18234939_s.1.g00001.1 FANhyb_icon18236073_s.1.g00001.1 FANhyb_icon18247103_s.1.g00001.1
FANhyb_icon18250845_s.1.g00001.1 FANhyb_icon18250847_s.1.g00001.1 FANhyb_icon18253413_s.1.g00001.1 FANhyb_icon18254505_s.1.g00001.1 FANhyb_icon18257557_s.1.g00001.1 FANhyb_icon18261623_o.1.g00001.1 FANhyb_icon18262821_s.1.g00001.1 FANhyb_icon18266029_s.1.g00001.1 FANhyb_icon18269095_s.1.g00001.1 FANhyb_icon18271745_s.1.g00001.1 FANhyb_icon18274501_o.1.g00001.1 FANhyb_icon18286403_s.1.g00001.1 FANhyb_icon18290295_o.1.g00001.1 FANhyb_icon18295295_s.1.g00001.1 FANhyb_icon18295673_s.1.g00001.1 FANhyb_icon18297255_r.1.g00001.1 FANhyb_icon18299143_s.1.g00001.1 FANhyb_icon18308105_o.1.g00001.1 FANhyb_icon18311241_s.1.g00001.1 FANhyb_icon18312641_s.1.g00001.1 FANhyb_icon18313049_s.1.g00001.1 FANhyb_icon18317539_s.1.g00001.1 FANhyb_icon18317541_s.1.g00001.1 FANhyb_icon18320607_o.1.g00001.1 FANhyb_icon18330535_s.1.g00001.1
